A KEGG organism pathway
Organism: Methanogenic archaeon ISO4-H5 (Prokaryotes > Archaea > Thermoplasmatota > unclassified Thermoplasmata)
The steps and any description are KEGG's general ones. This genome's genes are matched to them by orthology.

Genes
AR505_1658: exosome complex RNA-binding protein Csl4 [K07573]
AR505_1484: exosome complex RNA-binding protein Rrp4 [K03679]
AR505_1486: exosome complex RNA-binding protein Rrp42 [K12589]
AR505_1485: exosome complex exonuclease Rrp41 [K11600]
AR505_0470: phosphopyruvate hydratase Eno [K01689; EC 4.2.1.11]
AR505_1321: ATP-dependent RNA helicase [K05592; EC 5.6.2.7]
AR505_1337: DEAD/DEAH box helicase domain-containing protein [K05592; EC 5.6.2.7]
AR505_0094: chaperone protein DnaK1 [K04043]
AR505_1228: chaperone protein DnaK2 [K04043]
AR505_1232: chaperone protein DnaK3 [K04043]
AR505_0092: thermosome subunit [K04077; EC 5.6.1.7]
AR505_1062: thermosome subunit [K04077; EC 5.6.1.7]
AR505_1072: polyphosphate kinase Ppk [K00937; EC 2.7.4.1]

This pathway is RNA degradation - Methanogenic archaeon ISO4-H5.
KEGG pathway marc03018
Class: Genetic Information Processing > Folding, sorting and degradation
